Glutamate metabolism in Nitratiruptor tergarcus DSM 16512
Subsystem of EMBL GEMs Nitratiruptor tergarcus DSM 16512, a genome-scale metabolic model of Nitratiruptor tergarcus DSM 16512. It holds 5 reactions and 6 genes.
The model file names no subsystems; reactions are grouped by the subsystem or pathway that their identifiers have in BiGG, VMH, KEGG or MetaCyc, so a group may be only a fragment of its pathway.

1. Glutamine synthetase (GLNS), EC 6.3.1.2
   ATP + L-Glutamate + Ammonium => ADP + L-Glutamine + H+ + Phosphate  (cytosol)
   Genes: WP_084274611.1

2. Glutaminase (GLUN), EC 6.3.5.5
   L-Glutamine + H2O => L-Glutamate + Ammonium  (cytosol)
   Genes: WP_084275301.1

3. Glutamate Decarboxylase (GLUDC), EC 4.1.1.15
   L-Glutamate + H+ => 4-Aminobutanoate + CO2  (cytosol)
   Genes: WP_084275814.1

4. Glutamate dehydrogenase  NAD (GLUDxi), EC 1.4.1.4
   L-Glutamate + H2O + NAD+ => 2-Oxoglutarate + H+ + NADH + Ammonium  (cytosol)
   Genes: WP_084274764.1

5. Glutamate synthase (NADPH) (GLUSy), EC 1.4.1.13
   2-Oxoglutarate + L-Glutamine + H+ + NADPH => 2 L-Glutamate + NADP+  (cytosol)
   Genes: WP_084275573.1 and WP_084275574.1

Genes: WP_084274611.1, WP_084275814.1, WP_084274764.1, WP_084275301.1, WP_084275573.1, WP_084275574.1